DTDP-L-rhamnose biosynthesis in Candidatus Methanobinarius endosymbioticus

Class: Carbohydrate biosynthesis. Proteins placed by automatic annotation (unreviewed entries).

Member: dTDP-4-dehydrorhamnose 3,5-epimerase (EC 5.1.3.13). Genes: rmlC (ALNOE001_15140, A0A366M9B6)
  dTDP-4-dehydro-6-deoxy-alpha-D-glucose = dTDP-4-dehydro-beta-L-rhamnose [RHEA:16969]
